One subsystem of EMBL GEMs Kangiella geojedonensis YCS 5, a genome-scale metabolic model of Kangiella geojedonensis YCS 5: 4 reactions and 2 genes.
The model file names no subsystems; reactions are grouped by the subsystem or pathway that their identifiers have in BiGG, VMH, KEGG or MetaCyc, so a group may be only a fragment of its pathway.

1. Catechol 2 3 dioxygenase, EC 1.13.11.2
   O2 + Catechol -> 2-Hydroxymuconate semialdehyde  (cytosol)

2. 2 Hydroxymuconate semialdehyde, EC 1.2.1.85
   H2O + NAD+ + 2-Hydroxymuconate semialdehyde -> 3 H+ + NADH + 2-Hydroxymuconate  (cytosol)
   Genes: WP_046561922.1

3. 4 oxalocrotonate tautomerase, EC 5.3.2.6
   2-Hydroxymuconate <-> 4-oxalocrotonate  (cytosol)

4. 4 oxalocrotonate decarboxylase
   H+ + 4-oxalocrotonate -> CO2 + 2-Oxopent-4-enoate  (cytosol)
   Genes: WP_084616931.1

Subsystem: Aromatic Compounds Degradation, Toluene Pathway